Threonine and Lysine Metabolism in Mycobacterium phlei CCUG 21000
Subsystem of EMBL GEMs Mycobacterium phlei CCUG 21000, a genome-scale metabolic model of Mycobacterium phlei CCUG 21000. It holds 14 reactions and 19 genes.
The model file names no subsystems; reactions are grouped by the subsystem or pathway that their identifiers have in BiGG, VMH, KEGG or MetaCyc, so a group may be only a fragment of its pathway.

reaction | equation | compartment | EC | gene rule | PMID
ASPK: Aspartate kinase | L-Aspartate + ATP <=> 4-Phospho-L-aspartate + ADP | cytosol | 2.7.2.4 | DYB71_RS01680 [WP_061481393_1] | -
ASAD: Aspartate-semialdehyde dehydrogenase | L-Aspartate 4-semialdehyde + NADP+ + Phosphate <=> 4-Phospho-L-aspartate + H+ + NADPH | cytosol | 1.2.1.11 | DYB71_RS01685 [WP_003888659_1] | -
ATHRDHr: L-allo-threonine dehydrogenase | L-Allo-threonine + NADP+ <=> L-2-Amino-3-oxobutanoate + H+ + NADPH | cytosol | 1.1.1.381 | DYB71_RS22100 [WP_003887151_1] or DYB71_RS05000 [WP_061483017_1] | -
HSDy: Homoserine dehydrogenase (NADPH) | L-Homoserine + NADP+ <=> L-Aspartate 4-semialdehyde + H+ + NADPH | cytosol | 1.1.1.3 | DYB71_RS19220 [WP_061481216_1] | -
DHDPS: Dihydrodipicolinate synthase | L-Aspartate 4-semialdehyde + Pyruvate => 2,3-Dihydrodipicolinate + H+ + 2 H2O | cytosol | - | DYB71_RS09520 [WP_003887821_1] or WP_061481128.1 | -
DHDPRy: Dihydrodipicolinate reductase (NADPH) | 2,3-Dihydrodipicolinate + H+ + NADPH => NADP+ + 2,3,4,5-Tetrahydrodipicolinate | cytosol | 1.3.1.26 | DYB71_RS01530 [WP_040634353_1] or dapB [WP_061481131_1] | -
THDPS: Tetrahydrodipicolinate succinylase | H2O + Succinyl-CoA + 2,3,4,5-Tetrahydrodipicolinate => CoA + N-Succinyl-2-L-amino-6-oxoheptanedioate | cytosol | 2.3.1.117 | dapD [WP_061482595_1] | -
SDPTA: Succinyldiaminopimelate transaminase | 2-Oxoglutarate + N-Succinyl-LL-2,6-diaminoheptanedioate <=> L-Glutamate + N-Succinyl-2-L-amino-6-oxoheptanedioate | cytosol | 2.6.1.17 | dapC [WP_040634630_1] or DYB71_RS03815 [WP_061481630_1] | -
HSK: Homoserine kinase | ATP + L-Homoserine => ADP + H+ + O-Phospho-L-homoserine | cytosol | 2.7.1.39 | thrB [WP_061481215_1] | -
THRS: Threonine synthase | H2O + O-Phospho-L-homoserine => Phosphate + L-Threonine | cytosol | 4.2.3.1 | thrC [WP_003888115_1] | -
SDPDS: Succinyl-diaminopimelate desuccinylase | H2O + N-Succinyl-LL-2,6-diaminoheptanedioate => LL-2,6-Diaminoheptanedioate + Succinate | cytosol | 3.5.1.18 | DYB71_RS17985 [WP_040635729_1] or dapE [WP_061482596_1] | -
DAPE: Diaminopimelate epimerase | LL-2,6-Diaminoheptanedioate <=> Meso-2,6-Diaminoheptanedioate | cytosol | 5.1.1.7 | dapF [WP_003887486_1] | -
DAPDC: Diaminopimelate decarboxylase | Meso-2,6-Diaminoheptanedioate + H+ => CO2 + L-Lysine | cytosol | 4.1.1.20 | lysA [WP_003888118_1] | -
LYSDC: Lysine decarboxylase | H+ + L-Lysine => 1,5-Diaminopentane + CO2 | cytosol | 4.1.1.18 | WP_003887033.1 | -

Genes: DYB71_RS01685, DYB71_RS01680, DYB71_RS22100, DYB71_RS05000, lysA, dapF, DYB71_RS01530, dapB, DYB71_RS09520, WP_061481128.1, DYB71_RS19220, thrB, WP_003887033.1, DYB71_RS17985, dapE, dapC, DYB71_RS03815, dapD, thrC